Organism: Aerosticca soli Dysh456, genome GCF_003967035.1 (Gammaproteobacteria); 5 of 7 orthologous groups of one pathway present.

- SsuD, Pyrimidine monooxygenase RutA (COG2141; EC 1.14.99.46): ALSL_RS05515 (WP_126537208.1, 329 aa)
  (1) uracil + FMNH2 + NADH + O2 = (Z)-3-ureidoacrylate + FMN + NAD(+) + H2O + H(+). (2) thymine + FMNH2 + NADH + O2 = (Z)-2-methylureidoacrylate + FMN + NAD(+) + H2O + H(+)
- PncA, Ureidoacrylate amidohydrolase (COG1335; EC 3.5.1.110): ALSL_RS03810 (WP_126536583.1, 201 aa), ALSL_RS07425 (WP_126537903.1, 212 aa)
  (1) (Z)-3-ureidoacrylate + H2O + H(+) = (Z)-3-aminoacrylate + NH4(+) + CO2. (2) (Z)-2-methylureidoacrylate + H2O + H(+) = (Z)-2-methylaminoacrylate + NH4(+) + CO2
- RidA, Enamine deaminase RidA (COG0251; EC 3.5.99.10): ALSL_RS03235 (WP_126536374.1, 127 aa), ALSL_RS03865 (WP_174928826.1, 165 aa)
  (1) 2-iminobutanoate + H2O = 2-oxobutanoate + NH4(+). (2) 2-iminopropanoate + H2O = pyruvate + NH4(+)
- NfnB, Malonic semialdehyde reductase (COG0778; EC 1.1.1.298): ALSL_RS04495 (WP_126536844.1, 193 aa), ALSL_RS12680 (WP_126539605.1, 197 aa)
  3-hydroxypropanoate + NADP(+) = 3-oxopropanoate + NADPH + H(+)
- YdfG, 3-hydroxy acid dehydrogenase (COG4221; 1.1.1.298;EC 1.1.1.381): ALSL_RS00300 (WP_126535569.1, 250 aa), ALSL_RS06930 (WP_126537727.1, 250 aa)
  3-hydroxypropanoate + NADP(+) = 3-oxopropanoate + NADPH + H(+); L-allo-threonine + NADP(+) = aminoacetone + CO2 + NADPH
Not found in this genome: RutF (COG1853), UraA (COG2233)

Pathway or system: Pyrimidine degradation.
